Organism: Bombyx mandarina. Proteins placed by automatic annotation (unreviewed entries).

Member: 3-hydroxyacyl-[acyl-carrier-protein] dehydratase (EC 4.2.1.59); 3-oxoacyl-[acyl-carrier-protein] reductase (EC 1.1.1.100); beta-ketoacyl-[acyl-carrier-protein] synthase I (EC 2.3.1.41); enoyl-[acyl-carrier-protein] reductase (NADPH, Re-specific) (EC 1.3.1.39); enoyl-[acyl-carrier-protein] reductase (EC 1.3.1.104); oleoyl-[acyl-carrier-protein] hydrolase (EC 3.1.2.14); [acyl-carrier-protein] S-acetyltransferase (EC 2.3.1.38). Genes: LOC114242139 (A0A6J2JHH5)
  a (3R)-hydroxyacyl-[ACP] = a (2E)-enoyl-[ACP] + H2O [RHEA:13097]
  (3R)-hydroxydecanoyl-[ACP] = (2E)-decenoyl-[ACP] + H2O [RHEA:41860]
  a (3R)-hydroxyacyl-[ACP] + NADP(+) = a 3-oxoacyl-[ACP] + NADPH + H(+) [RHEA:17397]
  a fatty acyl-[ACP] + malonyl-[ACP] + H(+) = a 3-oxoacyl-[ACP] + holo-[ACP] + CO2 [RHEA:22836]
  hexanoyl-[ACP] + malonyl-[ACP] + H(+) = 3-oxooctanoyl-[ACP] + holo-[ACP] + CO2 [RHEA:41836]
  decanoyl-[ACP] + malonyl-[ACP] + H(+) = 3-oxododecanoyl-[ACP] + holo-[ACP] + CO2 [RHEA:41868]
  tetradecanoyl-[ACP] + malonyl-[ACP] + H(+) = 3-oxohexadecanoyl-[ACP] + holo-[ACP] + CO2 [RHEA:41900]
  dodecanoyl-[ACP] + malonyl-[ACP] + H(+) = 3-oxotetradecanoyl-[ACP] + holo-[ACP] + CO2 [RHEA:41884]
  octanoyl-[ACP] + malonyl-[ACP] + H(+) = 3-oxodecanoyl-[ACP] + holo-[ACP] + CO2 [RHEA:41852]
  butanoyl-[ACP] + malonyl-[ACP] + H(+) = 3-oxohexanoyl-[ACP] + holo-[ACP] + CO2 [RHEA:41820]
  a 2,3-saturated acyl-[ACP] + NADP(+) = a (2E)-enoyl-[ACP] + NADPH + H(+) [RHEA:22564]
  (3R)-hydroxyhexadecanoyl-[ACP] = (2E)-hexadecenoyl-[ACP] + H2O [RHEA:41908]
  3-oxooctanoyl-[ACP] + NADPH + H(+) = (3R)-hydroxyoctanoyl-[ACP] + NADP(+) [RHEA:41840]
  (2E)-butenoyl-[ACP] + NADPH + H(+) = butanoyl-[ACP] + NADP(+) [RHEA:41812]
  (3R)-hydroxydodecanoyl-[ACP] = (2E)-dodecenoyl-[ACP] + H2O [RHEA:41876]
  3-oxobutanoyl-[ACP] + NADPH + H(+) = (3R)-hydroxybutanoyl-[ACP] + NADP(+) [RHEA:41804]
  (3R)-hydroxyoctanoyl-[ACP] = (2E)-octenoyl-[ACP] + H2O [RHEA:41844]
  (3R)-hydroxytetradecanoyl-[ACP] = (2E)-tetradecenoyl-[ACP] + H2O [RHEA:41892]
  3-oxohexanoyl-[ACP] + NADPH + H(+) = (3R)-hydroxyhexanoyl-[ACP] + NADP(+) [RHEA:41824]
  hexadecanoyl-[ACP] + malonyl-[ACP] + H(+) = 3-oxooctadecanoyl-[ACP] + holo-[ACP] + CO2 [RHEA:41916]
  (3R)-hydroxyhexanoyl-[ACP] = (2E)-hexenoyl-[ACP] + H2O [RHEA:41828]
  3-oxodecanoyl-[ACP] + NADPH + H(+) = (3R)-hydroxydecanoyl-[ACP] + NADP(+) [RHEA:41856]
  3-oxohexadecanoyl-[ACP] + NADPH + H(+) = (3R)-hydroxyhexadecanoyl-[ACP] + NADP(+) [RHEA:41904]
  (3R)-hydroxybutanoyl-[ACP] = (2E)-butenoyl-[ACP] + H2O [RHEA:41808]
  (2E)-tetradecenoyl-[ACP] + NADPH + H(+) = tetradecanoyl-[ACP] + NADP(+) [RHEA:41896]
  (2E)-octadecenoyl-[ACP] + NADPH + H(+) = octadecanoyl-[ACP] + NADP(+) [RHEA:41928]
  acetyl-[ACP] + malonyl-[ACP] + H(+) = 3-oxobutanoyl-[ACP] + holo-[ACP] + CO2 [RHEA:41800]
  3-oxotetradecanoyl-[ACP] + NADPH + H(+) = (3R)-hydroxytetradecanoyl-[ACP] + NADP(+) [RHEA:41888]
  (2E)-decenoyl-[ACP] + NADPH + H(+) = decanoyl-[ACP] + NADP(+) [RHEA:41864]
  (2E)-dodecenoyl-[ACP] + NADPH + H(+) = dodecanoyl-[ACP] + NADP(+) [RHEA:41880]
  tetradecanoyl-[ACP] + H2O = tetradecanoate + holo-[ACP] + H(+) [RHEA:30123]
  (2E)-octenoyl-[ACP] + NADPH + H(+) = octanoyl-[ACP] + NADP(+) [RHEA:41848]
  (3R)-hydroxyoctadecanoyl-[ACP] = (2E)-octadecenoyl-[ACP] + H2O [RHEA:41924]
  3-oxooctadecanoyl-[ACP] + NADPH + H(+) = (3R)-hydroxyoctadecanoyl-[ACP] + NADP(+) [RHEA:41920]
  3-oxododecanoyl-[ACP] + NADPH + H(+) = (3R)-hydroxydodecanoyl-[ACP] + NADP(+) [RHEA:41872]
  hexadecanoyl-[ACP] + H2O = hexadecanoate + holo-[ACP] + H(+) [RHEA:41932]
  (2E)-hexenoyl-[ACP] + NADPH + H(+) = hexanoyl-[ACP] + NADP(+) [RHEA:41832]
  (2E)-hexadecenoyl-[ACP] + NADPH + H(+) = hexadecanoyl-[ACP] + NADP(+) [RHEA:41912]
  holo-[ACP] + acetyl-CoA = acetyl-[ACP] + CoA [RHEA:41788]
Member: 3-hydroxyacyl-[acyl-carrier-protein] dehydratase (EC 4.2.1.59); 3-oxoacyl-[acyl-carrier-protein] reductase (EC 1.1.1.100); beta-ketoacyl-[acyl-carrier-protein] synthase I (EC 2.3.1.41); enoyl-[acyl-carrier-protein] reductase (NADPH, Re-specific) (EC 1.3.1.39); enoyl-[acyl-carrier-protein] reductase (EC 1.3.1.104); oleoyl-[acyl-carrier-protein] hydrolase (EC 3.1.2.14); [acyl-carrier-protein] S-acetyltransferase (EC 2.3.1.38). Genes: LOC114242083 (A0A6J2JIQ2)
  a (3R)-hydroxyacyl-[ACP] = a (2E)-enoyl-[ACP] + H2O [RHEA:13097]
  (3R)-hydroxydecanoyl-[ACP] = (2E)-decenoyl-[ACP] + H2O [RHEA:41860]
  a (3R)-hydroxyacyl-[ACP] + NADP(+) = a 3-oxoacyl-[ACP] + NADPH + H(+) [RHEA:17397]
  a fatty acyl-[ACP] + malonyl-[ACP] + H(+) = a 3-oxoacyl-[ACP] + holo-[ACP] + CO2 [RHEA:22836]
  octanoyl-[ACP] + malonyl-[ACP] + H(+) = 3-oxodecanoyl-[ACP] + holo-[ACP] + CO2 [RHEA:41852]
  dodecanoyl-[ACP] + malonyl-[ACP] + H(+) = 3-oxotetradecanoyl-[ACP] + holo-[ACP] + CO2 [RHEA:41884]
  tetradecanoyl-[ACP] + malonyl-[ACP] + H(+) = 3-oxohexadecanoyl-[ACP] + holo-[ACP] + CO2 [RHEA:41900]
  hexanoyl-[ACP] + malonyl-[ACP] + H(+) = 3-oxooctanoyl-[ACP] + holo-[ACP] + CO2 [RHEA:41836]
  decanoyl-[ACP] + malonyl-[ACP] + H(+) = 3-oxododecanoyl-[ACP] + holo-[ACP] + CO2 [RHEA:41868]
  butanoyl-[ACP] + malonyl-[ACP] + H(+) = 3-oxohexanoyl-[ACP] + holo-[ACP] + CO2 [RHEA:41820]
  a 2,3-saturated acyl-[ACP] + NADP(+) = a (2E)-enoyl-[ACP] + NADPH + H(+) [RHEA:22564]
  (3R)-hydroxyhexadecanoyl-[ACP] = (2E)-hexadecenoyl-[ACP] + H2O [RHEA:41908]
  (3R)-hydroxydodecanoyl-[ACP] = (2E)-dodecenoyl-[ACP] + H2O [RHEA:41876]
  (3R)-hydroxybutanoyl-[ACP] = (2E)-butenoyl-[ACP] + H2O [RHEA:41808]
  (3R)-hydroxyoctanoyl-[ACP] = (2E)-octenoyl-[ACP] + H2O [RHEA:41844]
  3-oxohexadecanoyl-[ACP] + NADPH + H(+) = (3R)-hydroxyhexadecanoyl-[ACP] + NADP(+) [RHEA:41904]
  (3R)-hydroxytetradecanoyl-[ACP] = (2E)-tetradecenoyl-[ACP] + H2O [RHEA:41892]
  (3R)-hydroxyhexanoyl-[ACP] = (2E)-hexenoyl-[ACP] + H2O [RHEA:41828]
  3-oxodecanoyl-[ACP] + NADPH + H(+) = (3R)-hydroxydecanoyl-[ACP] + NADP(+) [RHEA:41856]
  3-oxohexanoyl-[ACP] + NADPH + H(+) = (3R)-hydroxyhexanoyl-[ACP] + NADP(+) [RHEA:41824]
  hexadecanoyl-[ACP] + malonyl-[ACP] + H(+) = 3-oxooctadecanoyl-[ACP] + holo-[ACP] + CO2 [RHEA:41916]
  (2E)-butenoyl-[ACP] + NADPH + H(+) = butanoyl-[ACP] + NADP(+) [RHEA:41812]
  3-oxooctanoyl-[ACP] + NADPH + H(+) = (3R)-hydroxyoctanoyl-[ACP] + NADP(+) [RHEA:41840]
  3-oxobutanoyl-[ACP] + NADPH + H(+) = (3R)-hydroxybutanoyl-[ACP] + NADP(+) [RHEA:41804]
  (2E)-octenoyl-[ACP] + NADPH + H(+) = octanoyl-[ACP] + NADP(+) [RHEA:41848]
  (3R)-hydroxyoctadecanoyl-[ACP] = (2E)-octadecenoyl-[ACP] + H2O [RHEA:41924]
  acetyl-[ACP] + malonyl-[ACP] + H(+) = 3-oxobutanoyl-[ACP] + holo-[ACP] + CO2 [RHEA:41800]
  3-oxotetradecanoyl-[ACP] + NADPH + H(+) = (3R)-hydroxytetradecanoyl-[ACP] + NADP(+) [RHEA:41888]
  (2E)-decenoyl-[ACP] + NADPH + H(+) = decanoyl-[ACP] + NADP(+) [RHEA:41864]
  (2E)-dodecenoyl-[ACP] + NADPH + H(+) = dodecanoyl-[ACP] + NADP(+) [RHEA:41880]
  3-oxododecanoyl-[ACP] + NADPH + H(+) = (3R)-hydroxydodecanoyl-[ACP] + NADP(+) [RHEA:41872]
  (2E)-octadecenoyl-[ACP] + NADPH + H(+) = octadecanoyl-[ACP] + NADP(+) [RHEA:41928]
  tetradecanoyl-[ACP] + H2O = tetradecanoate + holo-[ACP] + H(+) [RHEA:30123]
  (2E)-tetradecenoyl-[ACP] + NADPH + H(+) = tetradecanoyl-[ACP] + NADP(+) [RHEA:41896]
  3-oxooctadecanoyl-[ACP] + NADPH + H(+) = (3R)-hydroxyoctadecanoyl-[ACP] + NADP(+) [RHEA:41920]
  holo-[ACP] + acetyl-CoA = acetyl-[ACP] + CoA [RHEA:41788]
  hexadecanoyl-[ACP] + H2O = hexadecanoate + holo-[ACP] + H(+) [RHEA:41932]
  (2E)-hexenoyl-[ACP] + NADPH + H(+) = hexanoyl-[ACP] + NADP(+) [RHEA:41832]
  (2E)-hexadecenoyl-[ACP] + NADPH + H(+) = hexadecanoyl-[ACP] + NADP(+) [RHEA:41912]
Member: 3-hydroxyacyl-[acyl-carrier-protein] dehydratase (EC 4.2.1.59); 3-oxoacyl-[acyl-carrier-protein] reductase (EC 1.1.1.100); beta-ketoacyl-[acyl-carrier-protein] synthase I (EC 2.3.1.41); enoyl-[acyl-carrier-protein] reductase (NADPH, Re-specific) (EC 1.3.1.39); enoyl-[acyl-carrier-protein] reductase (EC 1.3.1.104); [acyl-carrier-protein] S-acetyltransferase (EC 2.3.1.38); oleoyl-[acyl-carrier-protein] hydrolase (EC 3.1.2.14). Genes: LOC114242082 (A0A6J2JH79)
  a (3R)-hydroxyacyl-[ACP] = a (2E)-enoyl-[ACP] + H2O [RHEA:13097]
  (3R)-hydroxydecanoyl-[ACP] = (2E)-decenoyl-[ACP] + H2O [RHEA:41860]
  a (3R)-hydroxyacyl-[ACP] + NADP(+) = a 3-oxoacyl-[ACP] + NADPH + H(+) [RHEA:17397]
  a fatty acyl-[ACP] + malonyl-[ACP] + H(+) = a 3-oxoacyl-[ACP] + holo-[ACP] + CO2 [RHEA:22836]
  octanoyl-[ACP] + malonyl-[ACP] + H(+) = 3-oxodecanoyl-[ACP] + holo-[ACP] + CO2 [RHEA:41852]
  dodecanoyl-[ACP] + malonyl-[ACP] + H(+) = 3-oxotetradecanoyl-[ACP] + holo-[ACP] + CO2 [RHEA:41884]
  tetradecanoyl-[ACP] + malonyl-[ACP] + H(+) = 3-oxohexadecanoyl-[ACP] + holo-[ACP] + CO2 [RHEA:41900]
  decanoyl-[ACP] + malonyl-[ACP] + H(+) = 3-oxododecanoyl-[ACP] + holo-[ACP] + CO2 [RHEA:41868]
  hexanoyl-[ACP] + malonyl-[ACP] + H(+) = 3-oxooctanoyl-[ACP] + holo-[ACP] + CO2 [RHEA:41836]
  butanoyl-[ACP] + malonyl-[ACP] + H(+) = 3-oxohexanoyl-[ACP] + holo-[ACP] + CO2 [RHEA:41820]
  a 2,3-saturated acyl-[ACP] + NADP(+) = a (2E)-enoyl-[ACP] + NADPH + H(+) [RHEA:22564]
  (3R)-hydroxyhexadecanoyl-[ACP] = (2E)-hexadecenoyl-[ACP] + H2O [RHEA:41908]
  (2E)-butenoyl-[ACP] + NADPH + H(+) = butanoyl-[ACP] + NADP(+) [RHEA:41812]
  3-oxobutanoyl-[ACP] + NADPH + H(+) = (3R)-hydroxybutanoyl-[ACP] + NADP(+) [RHEA:41804]
  3-oxohexadecanoyl-[ACP] + NADPH + H(+) = (3R)-hydroxyhexadecanoyl-[ACP] + NADP(+) [RHEA:41904]
  (3R)-hydroxydodecanoyl-[ACP] = (2E)-dodecenoyl-[ACP] + H2O [RHEA:41876]
  3-oxooctanoyl-[ACP] + NADPH + H(+) = (3R)-hydroxyoctanoyl-[ACP] + NADP(+) [RHEA:41840]
  (3R)-hydroxytetradecanoyl-[ACP] = (2E)-tetradecenoyl-[ACP] + H2O [RHEA:41892]
  (3R)-hydroxybutanoyl-[ACP] = (2E)-butenoyl-[ACP] + H2O [RHEA:41808]
  (3R)-hydroxyhexanoyl-[ACP] = (2E)-hexenoyl-[ACP] + H2O [RHEA:41828]
  3-oxodecanoyl-[ACP] + NADPH + H(+) = (3R)-hydroxydecanoyl-[ACP] + NADP(+) [RHEA:41856]
  3-oxohexanoyl-[ACP] + NADPH + H(+) = (3R)-hydroxyhexanoyl-[ACP] + NADP(+) [RHEA:41824]
  hexadecanoyl-[ACP] + malonyl-[ACP] + H(+) = 3-oxooctadecanoyl-[ACP] + holo-[ACP] + CO2 [RHEA:41916]
  (3R)-hydroxyoctanoyl-[ACP] = (2E)-octenoyl-[ACP] + H2O [RHEA:41844]
  (2E)-octenoyl-[ACP] + NADPH + H(+) = octanoyl-[ACP] + NADP(+) [RHEA:41848]
  (3R)-hydroxyoctadecanoyl-[ACP] = (2E)-octadecenoyl-[ACP] + H2O [RHEA:41924]
  holo-[ACP] + acetyl-CoA = acetyl-[ACP] + CoA [RHEA:41788]
  3-oxooctadecanoyl-[ACP] + NADPH + H(+) = (3R)-hydroxyoctadecanoyl-[ACP] + NADP(+) [RHEA:41920]
  3-oxododecanoyl-[ACP] + NADPH + H(+) = (3R)-hydroxydodecanoyl-[ACP] + NADP(+) [RHEA:41872]
  (2E)-hexenoyl-[ACP] + NADPH + H(+) = hexanoyl-[ACP] + NADP(+) [RHEA:41832]
  (2E)-hexadecenoyl-[ACP] + NADPH + H(+) = hexadecanoyl-[ACP] + NADP(+) [RHEA:41912]
  (2E)-octadecenoyl-[ACP] + NADPH + H(+) = octadecanoyl-[ACP] + NADP(+) [RHEA:41928]
  acetyl-[ACP] + malonyl-[ACP] + H(+) = 3-oxobutanoyl-[ACP] + holo-[ACP] + CO2 [RHEA:41800]
  3-oxotetradecanoyl-[ACP] + NADPH + H(+) = (3R)-hydroxytetradecanoyl-[ACP] + NADP(+) [RHEA:41888]
  hexadecanoyl-[ACP] + H2O = hexadecanoate + holo-[ACP] + H(+) [RHEA:41932]
  (2E)-decenoyl-[ACP] + NADPH + H(+) = decanoyl-[ACP] + NADP(+) [RHEA:41864]
  (2E)-dodecenoyl-[ACP] + NADPH + H(+) = dodecanoyl-[ACP] + NADP(+) [RHEA:41880]
  tetradecanoyl-[ACP] + H2O = tetradecanoate + holo-[ACP] + H(+) [RHEA:30123]
  (2E)-tetradecenoyl-[ACP] + NADPH + H(+) = tetradecanoyl-[ACP] + NADP(+) [RHEA:41896]
Member: 3-hydroxyacyl-[acyl-carrier-protein] dehydratase (EC 4.2.1.59); 3-oxoacyl-[acyl-carrier-protein] reductase (EC 1.1.1.100); beta-ketoacyl-[acyl-carrier-protein] synthase I (EC 2.3.1.41); enoyl-[acyl-carrier-protein] reductase (NADPH, Re-specific) (EC 1.3.1.39); enoyl-[acyl-carrier-protein] reductase (EC 1.3.1.104); oleoyl-[acyl-carrier-protein] hydrolase (EC 3.1.2.14); [acyl-carrier-protein] S-acetyltransferase (EC 2.3.1.38). Genes: LOC114243311 (A0A6J2JNF7)
  a (3R)-hydroxyacyl-[ACP] = a (2E)-enoyl-[ACP] + H2O [RHEA:13097]
  (3R)-hydroxydecanoyl-[ACP] = (2E)-decenoyl-[ACP] + H2O [RHEA:41860]
  a (3R)-hydroxyacyl-[ACP] + NADP(+) = a 3-oxoacyl-[ACP] + NADPH + H(+) [RHEA:17397]
  a fatty acyl-[ACP] + malonyl-[ACP] + H(+) = a 3-oxoacyl-[ACP] + holo-[ACP] + CO2 [RHEA:22836]
  decanoyl-[ACP] + malonyl-[ACP] + H(+) = 3-oxododecanoyl-[ACP] + holo-[ACP] + CO2 [RHEA:41868]
  octanoyl-[ACP] + malonyl-[ACP] + H(+) = 3-oxodecanoyl-[ACP] + holo-[ACP] + CO2 [RHEA:41852]
  hexanoyl-[ACP] + malonyl-[ACP] + H(+) = 3-oxooctanoyl-[ACP] + holo-[ACP] + CO2 [RHEA:41836]
  dodecanoyl-[ACP] + malonyl-[ACP] + H(+) = 3-oxotetradecanoyl-[ACP] + holo-[ACP] + CO2 [RHEA:41884]
  tetradecanoyl-[ACP] + malonyl-[ACP] + H(+) = 3-oxohexadecanoyl-[ACP] + holo-[ACP] + CO2 [RHEA:41900]
  butanoyl-[ACP] + malonyl-[ACP] + H(+) = 3-oxohexanoyl-[ACP] + holo-[ACP] + CO2 [RHEA:41820]
  a 2,3-saturated acyl-[ACP] + NADP(+) = a (2E)-enoyl-[ACP] + NADPH + H(+) [RHEA:22564]
  (3R)-hydroxyhexadecanoyl-[ACP] = (2E)-hexadecenoyl-[ACP] + H2O [RHEA:41908]
  3-oxobutanoyl-[ACP] + NADPH + H(+) = (3R)-hydroxybutanoyl-[ACP] + NADP(+) [RHEA:41804]
  (3R)-hydroxyoctanoyl-[ACP] = (2E)-octenoyl-[ACP] + H2O [RHEA:41844]
  (2E)-butenoyl-[ACP] + NADPH + H(+) = butanoyl-[ACP] + NADP(+) [RHEA:41812]
  3-oxooctanoyl-[ACP] + NADPH + H(+) = (3R)-hydroxyoctanoyl-[ACP] + NADP(+) [RHEA:41840]
  3-oxohexadecanoyl-[ACP] + NADPH + H(+) = (3R)-hydroxyhexadecanoyl-[ACP] + NADP(+) [RHEA:41904]
  (3R)-hydroxybutanoyl-[ACP] = (2E)-butenoyl-[ACP] + H2O [RHEA:41808]
  (3R)-hydroxyhexanoyl-[ACP] = (2E)-hexenoyl-[ACP] + H2O [RHEA:41828]
  3-oxodecanoyl-[ACP] + NADPH + H(+) = (3R)-hydroxydecanoyl-[ACP] + NADP(+) [RHEA:41856]
  3-oxohexanoyl-[ACP] + NADPH + H(+) = (3R)-hydroxyhexanoyl-[ACP] + NADP(+) [RHEA:41824]
  hexadecanoyl-[ACP] + malonyl-[ACP] + H(+) = 3-oxooctadecanoyl-[ACP] + holo-[ACP] + CO2 [RHEA:41916]
  (3R)-hydroxydodecanoyl-[ACP] = (2E)-dodecenoyl-[ACP] + H2O [RHEA:41876]
  (3R)-hydroxytetradecanoyl-[ACP] = (2E)-tetradecenoyl-[ACP] + H2O [RHEA:41892]
  (2E)-octadecenoyl-[ACP] + NADPH + H(+) = octadecanoyl-[ACP] + NADP(+) [RHEA:41928]
  (2E)-octenoyl-[ACP] + NADPH + H(+) = octanoyl-[ACP] + NADP(+) [RHEA:41848]
  (3R)-hydroxyoctadecanoyl-[ACP] = (2E)-octadecenoyl-[ACP] + H2O [RHEA:41924]
  hexadecanoyl-[ACP] + H2O = hexadecanoate + holo-[ACP] + H(+) [RHEA:41932]
  3-oxooctadecanoyl-[ACP] + NADPH + H(+) = (3R)-hydroxyoctadecanoyl-[ACP] + NADP(+) [RHEA:41920]
  (2E)-hexenoyl-[ACP] + NADPH + H(+) = hexanoyl-[ACP] + NADP(+) [RHEA:41832]
  (2E)-hexadecenoyl-[ACP] + NADPH + H(+) = hexadecanoyl-[ACP] + NADP(+) [RHEA:41912]
  3-oxododecanoyl-[ACP] + NADPH + H(+) = (3R)-hydroxydodecanoyl-[ACP] + NADP(+) [RHEA:41872]
  tetradecanoyl-[ACP] + H2O = tetradecanoate + holo-[ACP] + H(+) [RHEA:30123]
  holo-[ACP] + acetyl-CoA = acetyl-[ACP] + CoA [RHEA:41788]
  (2E)-tetradecenoyl-[ACP] + NADPH + H(+) = tetradecanoyl-[ACP] + NADP(+) [RHEA:41896]
  (2E)-decenoyl-[ACP] + NADPH + H(+) = decanoyl-[ACP] + NADP(+) [RHEA:41864]
  (2E)-dodecenoyl-[ACP] + NADPH + H(+) = dodecanoyl-[ACP] + NADP(+) [RHEA:41880]
  acetyl-[ACP] + malonyl-[ACP] + H(+) = 3-oxobutanoyl-[ACP] + holo-[ACP] + CO2 [RHEA:41800]
  3-oxotetradecanoyl-[ACP] + NADPH + H(+) = (3R)-hydroxytetradecanoyl-[ACP] + NADP(+) [RHEA:41888]
Member: 3-hydroxyacyl-[acyl-carrier-protein] dehydratase (EC 4.2.1.59); 3-oxoacyl-[acyl-carrier-protein] reductase (EC 1.1.1.100); beta-ketoacyl-[acyl-carrier-protein] synthase I (EC 2.3.1.41); enoyl-[acyl-carrier-protein] reductase (NADPH, Re-specific) (EC 1.3.1.39); enoyl-[acyl-carrier-protein] reductase (EC 1.3.1.104); [acyl-carrier-protein] S-acetyltransferase (EC 2.3.1.38); oleoyl-[acyl-carrier-protein] hydrolase (EC 3.1.2.14). Genes: LOC114252855 (A0A6J2KP68)
  a (3R)-hydroxyacyl-[ACP] = a (2E)-enoyl-[ACP] + H2O [RHEA:13097]
  (3R)-hydroxydecanoyl-[ACP] = (2E)-decenoyl-[ACP] + H2O [RHEA:41860]
  a (3R)-hydroxyacyl-[ACP] + NADP(+) = a 3-oxoacyl-[ACP] + NADPH + H(+) [RHEA:17397]
  a fatty acyl-[ACP] + malonyl-[ACP] + H(+) = a 3-oxoacyl-[ACP] + holo-[ACP] + CO2 [RHEA:22836]
  dodecanoyl-[ACP] + malonyl-[ACP] + H(+) = 3-oxotetradecanoyl-[ACP] + holo-[ACP] + CO2 [RHEA:41884]
  tetradecanoyl-[ACP] + malonyl-[ACP] + H(+) = 3-oxohexadecanoyl-[ACP] + holo-[ACP] + CO2 [RHEA:41900]
  octanoyl-[ACP] + malonyl-[ACP] + H(+) = 3-oxodecanoyl-[ACP] + holo-[ACP] + CO2 [RHEA:41852]
  hexanoyl-[ACP] + malonyl-[ACP] + H(+) = 3-oxooctanoyl-[ACP] + holo-[ACP] + CO2 [RHEA:41836]
  decanoyl-[ACP] + malonyl-[ACP] + H(+) = 3-oxododecanoyl-[ACP] + holo-[ACP] + CO2 [RHEA:41868]
  butanoyl-[ACP] + malonyl-[ACP] + H(+) = 3-oxohexanoyl-[ACP] + holo-[ACP] + CO2 [RHEA:41820]
  a 2,3-saturated acyl-[ACP] + NADP(+) = a (2E)-enoyl-[ACP] + NADPH + H(+) [RHEA:22564]
  (3R)-hydroxyhexadecanoyl-[ACP] = (2E)-hexadecenoyl-[ACP] + H2O [RHEA:41908]
  (2E)-butenoyl-[ACP] + NADPH + H(+) = butanoyl-[ACP] + NADP(+) [RHEA:41812]
  (3R)-hydroxydodecanoyl-[ACP] = (2E)-dodecenoyl-[ACP] + H2O [RHEA:41876]
  3-oxohexadecanoyl-[ACP] + NADPH + H(+) = (3R)-hydroxyhexadecanoyl-[ACP] + NADP(+) [RHEA:41904]
  (3R)-hydroxyhexanoyl-[ACP] = (2E)-hexenoyl-[ACP] + H2O [RHEA:41828]
  3-oxodecanoyl-[ACP] + NADPH + H(+) = (3R)-hydroxydecanoyl-[ACP] + NADP(+) [RHEA:41856]
  3-oxohexanoyl-[ACP] + NADPH + H(+) = (3R)-hydroxyhexanoyl-[ACP] + NADP(+) [RHEA:41824]
  hexadecanoyl-[ACP] + malonyl-[ACP] + H(+) = 3-oxooctadecanoyl-[ACP] + holo-[ACP] + CO2 [RHEA:41916]
  3-oxooctanoyl-[ACP] + NADPH + H(+) = (3R)-hydroxyoctanoyl-[ACP] + NADP(+) [RHEA:41840]
  (3R)-hydroxytetradecanoyl-[ACP] = (2E)-tetradecenoyl-[ACP] + H2O [RHEA:41892]
  3-oxobutanoyl-[ACP] + NADPH + H(+) = (3R)-hydroxybutanoyl-[ACP] + NADP(+) [RHEA:41804]
  (3R)-hydroxyoctanoyl-[ACP] = (2E)-octenoyl-[ACP] + H2O [RHEA:41844]
  (3R)-hydroxybutanoyl-[ACP] = (2E)-butenoyl-[ACP] + H2O [RHEA:41808]
  (2E)-decenoyl-[ACP] + NADPH + H(+) = decanoyl-[ACP] + NADP(+) [RHEA:41864]
  (2E)-dodecenoyl-[ACP] + NADPH + H(+) = dodecanoyl-[ACP] + NADP(+) [RHEA:41880]
  (2E)-octenoyl-[ACP] + NADPH + H(+) = octanoyl-[ACP] + NADP(+) [RHEA:41848]
  (3R)-hydroxyoctadecanoyl-[ACP] = (2E)-octadecenoyl-[ACP] + H2O [RHEA:41924]
  acetyl-[ACP] + malonyl-[ACP] + H(+) = 3-oxobutanoyl-[ACP] + holo-[ACP] + CO2 [RHEA:41800]
  3-oxotetradecanoyl-[ACP] + NADPH + H(+) = (3R)-hydroxytetradecanoyl-[ACP] + NADP(+) [RHEA:41888]
  (2E)-octadecenoyl-[ACP] + NADPH + H(+) = octadecanoyl-[ACP] + NADP(+) [RHEA:41928]
  (2E)-tetradecenoyl-[ACP] + NADPH + H(+) = tetradecanoyl-[ACP] + NADP(+) [RHEA:41896]
  3-oxododecanoyl-[ACP] + NADPH + H(+) = (3R)-hydroxydodecanoyl-[ACP] + NADP(+) [RHEA:41872]
  holo-[ACP] + acetyl-CoA = acetyl-[ACP] + CoA [RHEA:41788]
  3-oxooctadecanoyl-[ACP] + NADPH + H(+) = (3R)-hydroxyoctadecanoyl-[ACP] + NADP(+) [RHEA:41920]
  tetradecanoyl-[ACP] + H2O = tetradecanoate + holo-[ACP] + H(+) [RHEA:30123]
  (2E)-hexenoyl-[ACP] + NADPH + H(+) = hexanoyl-[ACP] + NADP(+) [RHEA:41832]
  (2E)-hexadecenoyl-[ACP] + NADPH + H(+) = hexadecanoyl-[ACP] + NADP(+) [RHEA:41912]
  hexadecanoyl-[ACP] + H2O = hexadecanoate + holo-[ACP] + H(+) [RHEA:41932]
Member: very-long-chain (3R)-3-hydroxyacyl-CoA dehydratase (EC 4.2.1.134). Genes: LOC114239773 (A0A6J2J936), LOC114249382 (A0A6J2KCS2)
  a very-long-chain (3R)-3-hydroxyacyl-CoA = a very-long-chain (2E)-enoyl-CoA + H2O [RHEA:45812]
Other members. Genes: LOC114240500 (A0A6J2JBR3), LOC114241046 (A0A6J2JE05), LOC114247718 (A0A6J2K2S8), LOC114247719 (A0A6J2K6F5), LOC114248779 (A0A6J2K7P2), LOC114251936 (A0A6J2KMJ1)

Pathway: fatty acid biosynthesis (lipid metabolism) in Bombyx mandarina.
